Biotin biosynthesis in Maioricimonas rarisocia

Class: Cofactor biosynthesis. Proteins placed by automatic annotation (unreviewed entries).

Sub-pathway: 7,8-diaminononanoate from 8-amino-7-oxononanoate (SAM route)
Step 1 of 1: adenosylmethionine--8-amino-7-oxononanoate transaminase (EC 2.6.1.62). Genes: bioK (Mal4_25760, A0A517Z746)
  (8S)-8-amino-7-oxononanoate + S-adenosyl-L-methionine = S-adenosyl-4-methylsulfanyl-2-oxobutanoate + (7R,8S)-7,8-diammoniononanoate [RHEA:16861]

Sub-pathway: biotin from 7,8-diaminononanoate
Step 1 of 2: dethiobiotin synthase (EC 6.3.3.3). Genes: bioD1 (Mal4_46210, A0A517ZCS1)
  (7R,8S)-7,8-diammoniononanoate + CO2 + ATP = (4R,5S)-dethiobiotin + ADP + phosphate + 3 H(+) [RHEA:15805]
  (7R,8S)-8-amino-7-(carboxyamino)nonanoate + ATP = (4R,5S)-dethiobiotin + ADP + phosphate + H(+) [RHEA:63684]
Step 2 of 2: biotin synthase (EC 2.8.1.6). Genes: bioB (Mal4_31970, A0A517Z8R7)
  (4R,5S)-dethiobiotin + (sulfur carrier)-SH + 2 reduced [2Fe-2S]-[ferredoxin] + 2 S-adenosyl-L-methionine = (sulfur carrier)-H + biotin + 2 5'-deoxyadenosine + 2 L-methionine + 2 oxidized [2Fe-2S]-[ferredoxin] [RHEA:22060]

Not placed at a step:
Member: 8-amino-7-oxononanoate synthase (EC 2.3.1.47). Genes: bioF (Mal4_42440, A0A517ZBT3)
  6-carboxyhexanoyl-[ACP] + L-alanine + H(+) = (8S)-8-amino-7-oxononanoate + holo-[ACP] + CO2 [RHEA:42288]
